Gut microbiome atlas model msp_1051: Alanine, aspartate and glutamate metabolism
Organism: unclassified Gordonibacter (metagenomic species pangenome msp_1051)
13 reactions.
The model file names no subsystems; reactions are grouped by the subsystem or pathway that their identifiers have in BiGG, VMH, KEGG or MetaCyc, so a group may be only a fragment of its pathway.

1. L-Glutamate:NAD+ oxidoreductase (deaminating) (rxn00182), EC 1.4.1.2, 1.4.1.3, 1.4.1.4
   NADH + NH3 + 2-Oxoglutarate + H+ → H2O + NAD + L-Glutamate  (cytosol)

2. L-Glutamate:ammonia ligase (ADP-forming) (rxn00187), EC 6.3.1.2
   ATP + NH3 + L-Glutamate → ADP + Phosphate + L-Glutamine + H+  (cytosol)

3. L-glutamate:NAD+ oxidoreductase (transaminating) (rxn00069), EC 1.4.1.14
   NADH + 2-Oxoglutarate + L-Glutamine + H+ → NAD + 2 L-Glutamate  (cytosol)

4. L-Aspartate:2-oxoglutarate aminotransferase (rxn00260), EC 2.6.1.1
   2-Oxoglutarate + L-Aspartate ⇌ L-Glutamate + Oxaloacetate  (cytosol)

5. L-Glutamate:NADP+ oxidoreductase (transaminating) (rxn00085), EC 1.4.1.13
   NADPH + 2-Oxoglutarate + L-Glutamine + H+ → NADP + 2 L-Glutamate  (cytosol)

6. L-Glutamine amidohydrolase (rxn00189), EC 3.5.1.2, 3.5.1.38, 6.3.5.5
   H2O + L-Glutamine → NH3 + L-Glutamate  (cytosol)

7. L-aspartate:L-glutamine amido-ligase (AMP-forming) (rxn00416), EC 6.3.5.4
   H2O + ATP + L-Aspartate + L-Glutamine → PPi + AMP + L-Glutamate + L-Asparagine  (cytosol)

8. L-Asparagine amidohydrolase (rxn00342), EC 3.5.1.1, 3.5.1.38
   H2O + L-Asparagine → NH3 + L-Aspartate  (cytosol)

9. L-Aspartate racemase (rxn00348), EC 5.1.1.13
   L-Aspartate ⇌ D-Aspartate  (cytosol)

10. L-Citrulline:L-aspartate ligase (AMP-forming) (rxn01434), EC 6.3.4.5
   ATP + L-Aspartate + Citrulline ⇌ PPi + AMP + L-Argininosuccinate  (cytosol)

11. N-(L-Argininosuccinate) arginie-lyase (rxn00802), EC 4.3.2.1
   L-Argininosuccinate → L-Arginine + Fumarate  (cytosol)

12. L-Glutamine:D-fructose-6-phosphate aminotransferase (hexose (rxn00555), EC 2.6.1.16
   L-Glutamine + D-fructose-6-phosphate → L-Glutamate + D-Glucosamine phosphate  (cytosol)

13. L-Glutamate:NADP+ oxidoreductase (deaminating) (rxn00184), EC 1.4.1.3, 1.4.1.4
   NADPH + NH3 + 2-Oxoglutarate + H+ → H2O + NADP + L-Glutamate  (cytosol)